Pathway: Pentose and glucuronate interconversions - Actinomyces urogenitalis
KEGG pathway auo00040
Organism: Actinomyces urogenitalis (Prokaryotes > Bacteria > Actinomycetota > Actinomyces)
Projected from a reference pathway through KEGG orthologs, so not all of it need apply to this organism.
Only part of this genome's gene assignments is listed here.
Class: Metabolism > Carbohydrate metabolism

[Reactions]
* Xylitol <=> D-Xylulose. Xylitol + NAD+ <=> D-Xylulose + NADH + H+ (R01896, EC 1.1.1.14). Catalysed by L-iditol 2-dehydrogenase: R3I39_00605.
* D-Xylulose <=> D-Xylulose 5-phosphate. ATP + D-Xylulose <=> ADP + D-Xylulose 5-phosphate (R01639, EC 2.7.1.17). Catalysed by xylulokinase: R3I39_00610.
* D-Glucose 1-phosphate => UDP-glucose. UTP + D-Glucose 1-phosphate <=> Diphosphate + UDP-glucose (R00289, EC 2.7.7.9). Catalysed by UTP--glucose-1-phosphate uridylyltransferase: R3I39_08120.
* L-Xylulose <=> L-Xylulose 1-phosphate. ATP + L-Xylulose <=> ADP + L-Xylulose 1-phosphate (R01902, EC 2.7.1.5). Catalysed by rhamnulokinase: R3I39_06735.
* L-Xylulose 1-phosphate <=> Glycerone phosphate + Glycolaldehyde (R01785, EC 4.1.2.19). Catalysed by rhamnulose-1-phosphate aldolase: R3I39_06725.
* L-Xylulose <=> L-Lyxose (R01906, EC 5.3.1.-). Catalysed by L-rhamnose isomerase / sugar isomerase: rhaI (R3I39_06740).
* D-Xylose <=> D-Xylulose (R01432, EC 5.3.1.5). Catalysed by xylose isomerase: xylA (R3I39_00615).
* D-Ribulose 5-phosphate <=> D-Xylulose 5-phosphate (R01529, EC 5.1.3.1). Catalysed by ribulose-phosphate 3-epimerase: rpe (R3I39_08540).
* L-Arabinose <=> L-Ribulose (R01761, EC 5.3.1.4). Catalysed by L-arabinose isomerase: araA (R3I39_00560).
* L-Ribulose 5-phosphate <=> D-Xylulose 5-phosphate (R05850, EC 5.1.3.4). Catalysed by L-ribulose-5-phosphate 4-epimerase: R3I39_00750.
